Path2Models BMID000000141403: Porphyrin and chlorophyll metabolism
Organism: Burkholderia ambifaria (strain MC40-6)
56 reactions and 76 genes.
The model assigns no subsystems; reactions are grouped by the KEGG pathway of their KEGG reaction, so a group may be only a fragment of its pathway. Arrows are two-way because the pipeline did not curate directions.

- 2 H2O + 2 biliverdin(2-) ⇌ dioxygen + 2 bilirubin(2-) in the intracellular. Bilirubin:oxygen oxidoreductase (EC 1.3.3.5), encoded by BamMC406_2440. KEGG R02394.
- 2 H(+) + dioxygen + coproporphyrinogen III(4-) ⇌ 2 CO(2) + 2 H2O + protoporphyrinogen(2-) in the intracellular. Coproporphyrinogen:oxygen oxidoreductase(decarboxylating) (EC 1.3.3.3), encoded by BamMC406_2213 or BamMC406_0802 or BamMC406_0867 or MetaCyc_GH38_2279_MONOMER. KEGG R03220.
- 2 CO(2) + 2 5'-deoxyadenosine + protoporphyrinogen(2-) + 2 L-methionine zwitterion ⇌ 2 S-adenosyl-L-methionine + coproporphyrinogen III(4-) in the intracellular. coproporphyrinogen-III:S-adenosyl-L-methionine oxidoreductase(decarboxylating) (EC 1.3.99.22), encoded by BamMC406_0802 or BamMC406_0867 or BamMC406_2213 or MetaCyc_GH38_825_MONOMER or MetaCyc_GH38_893_MONOMER. KEGG R06895.
- H(+) + 2 S-adenosyl-L-homocysteine + dihydrosirohydrochlorin ⇌ 2 S-adenosyl-L-methionine + uroporphyrinogen III(8-) in the intracellular. S-adenosyl-L-methionine:uroporphyrin-III C-methyltransferase (EC 2.1.1.107), encoded by BamMC406_1573 or BamMC406_2333 or BamMC406_2387 or BamMC406_4402. KEGG R03194.
- H(+) + S-adenosyl-L-homocysteine + cobalt-factor III ⇌ S-adenosyl-L-methionine + cobalt-sirohydrochlorin in the intracellular. S-adenosyl-L-methionine:cobalt-factor-II C20-methyltransferase (EC 2.1.1.151), encoded by BamMC406_1590. KEGG R05808.
- S-adenosyl-L-homocysteine + cobalt-precorrin 4 ⇌ S-adenosyl-L-methionine + cobalt-precorrin 3 in the intracellular. R05809 (EC 2.1.1.131), encoded by BamMC406_1589. KEGG R05809.
- H(+) + S-adenosyl-L-homocysteine + cobalt-precorrin 5 ⇌ S-adenosyl-L-methionine + cobalt-precorrin 4 in the intracellular. cobalt-precorrin-4 methyltransferase (EC 2.1.1.133), encoded by BamMC406_1596. KEGG R05810.
- H(+) + precorrin-3A(7-) + S-adenosyl-L-homocysteine ⇌ S-adenosyl-L-methionine + dihydrosirohydrochlorin in the intracellular. S-adenosyl-L-methionine:precorrin-4 C20-methyltransferase (EC 2.1.1.130), encoded by BamMC406_1590. KEGG R03948.
- 2 H(+) + precorrin-4(8-) + S-adenosyl-L-homocysteine ⇌ precorrin-3B(7-) + S-adenosyl-L-methionine in the intracellular. S-adenosyl-L-methionine:precorrin-3B C17-methyltransferase (EC 2.1.1.131), encoded by BamMC406_1589. KEGG R05180.
- H(+) + precorrin-5(8-) + S-adenosyl-L-homocysteine ⇌ precorrin-4(8-) + S-adenosyl-L-methionine in the intracellular. S-adenosyl-L-methionine:precorrin-4 C11 methyltransferase (EC 2.1.1.133), encoded by BamMC406_1596 or MetaCyc_GH38_1641_MONOMER. KEGG R05181.
- 2 H(+) + CO(2) + precorrin-8X(7-) + 2 S-adenosyl-L-homocysteine ⇌ 2 S-adenosyl-L-methionine + precorrin-6B in the intracellular. S-Adenosyl-L-methionine:1-precorrin-6Y C5,15-methyltransferase (C-12-decarboxylating) (EC 2.1.1.132), encoded by BamMC406_1593 or MetaCyc_GH38_1638_MONOMER. KEGG R05149.
- 2 H(+) + S-adenosyl-L-homocysteine + cobalt-precorrin-6A ⇌ S-adenosyl-L-methionine + Cobalt-precorrin 5B in the intracellular. S-adenosyl-L-methionine:cobalt-precorrin-5B (C1)-methyltransferase (EC 2.1.1.195), encoded by BamMC406_1594. KEGG R07773.
- H(+) + acetaldehyde + Cobalt-precorrin 5B ⇌ 2 H(+) + H2O + cobalt-precorrin 5 in the intracellular. cobalt-precorrin 5A acylhydrolase (EC 3.7.1.12), encoded by BamMC406_1572 or BamMC406_1589. KEGG R07772.
- S-adenosyl-L-homocysteine + magnesium-protoporphyrin IX 13-monomethyl ester ⇌ S-adenosyl-L-methionine + Mg-protoporphyrin in the intracellular. S-adenosyl-L-methionine:magnesium-protoporphyrin-IX O-methyltransferase (EC 2.1.1.11), no gene assigned. KEGG R04237.
- H2O + ATP + Mg(2+) + Protoporphyrin ⇌ 3 H(+) + ADP + phosphate + Mg-protoporphyrin in the intracellular. Magnesium-protoporphyrin IX chelatase (EC 6.6.1.1), encoded by BamMC406_1577 or MetaCyc_GH38_2857_MONOMER or MetaCyc_GH38_1622_MONOMER. KEGG R03877.
- H(+) + H(+) + precorrin-6A + NADPH ⇌ NADP(+) + precorrin-6B in the intracellular. precorrin-6Y:NADP+ oxidoreductase (EC 1.3.1.54), encoded by BamMC406_1595. KEGG R05150.
- H(+) + NADPH + L-glutamyl-tRNA(Glu) ⇌ (S)-4-amino-5-oxopentanoic acid zwitterion + NADP(+) + tRNA(Glu) in the intracellular. L-glutamate-semialdehyde: NADP+ oxidoreductase(L-glutamyl-tRNA(Glu)-forming) (EC 1.2.1.70), encoded by BamMC406_0441 or MetaCyc_GH38_456_MONOMER. KEGG R04109.
- 5-aminolevulinate ⇌ (S)-4-amino-5-oxopentanoic acid zwitterion in the intracellular. (S)-4-Amino-5-oxopentanoate 4,5-aminomutase (EC 5.4.3.8), encoded by BamMC406_0831 or BamMC406_5454 or MetaCyc_GH38_855_MONOMER. KEGG R02272.
- H(+) + cobalt-precorrin-6A + NADPH ⇌ NADP(+) + cobalt-dihydro-precorrin 6 in the intracellular. R05812 (EC 1.3.1.54), encoded by BamMC406_1595. KEGG R05812.
- H2O + NADP(+) + 131-hydroxy-magnesium-protoporphyrin IX 13-monomethyl ester ⇌ H(+) + dioxygen + NADPH + magnesium-protoporphyrin IX 13-monomethyl ester in the intracellular. magnesium-protoporphyrin-IX 13-monomethyl ester,NADPH:oxygen oxidoreductase (hydroxylating) (EC 1.14.13.81), no gene assigned. KEGG R06265.
- H(+) + NADH(2-) + precorrin-3A(7-) + dioxygen ⇌ precorrin-3B(7-) + H2O + NAD(+) in the intracellular. precorrin-3A,NADH:oxygen oxidoreductase (20-hydroxylating) (EC 1.14.13.83), encoded by BamMC406_1592. KEGG R05217.
- 2 H2O + NADP(+) + 131-oxo-magnesium-protoporphyrin IX 13-monomethyl ester ⇌ H(+) + dioxygen + NADPH + 131-hydroxy-magnesium-protoporphyrin IX 13-monomethyl ester in the intracellular. magnesium-protoporphyrin-IX 13-monomethyl ester,NADPH:oxygen oxidoreductase (hydroxylating) (EC 1.14.13.81), no gene assigned. KEGG R06266.
- 2 H2O + NADP(+) + divinyl protochlorophyllide a ⇌ H(+) + dioxygen + NADPH + 131-oxo-magnesium-protoporphyrin IX 13-monomethyl ester in the intracellular. magnesium-protoporphyrin-IX 13-monomethyl ester,NADPH:oxygen oxidoreductase (hydroxylating) (EC 1.14.13.81), no gene assigned. KEGG R06267.
- 3 hydrogen peroxide + Protoporphyrin ⇌ protoporphyrinogen(2-) + 3 dioxygen in the intracellular. protoporphyrinogen-IX:oxygen oxidoreductase (EC 1.3.3.4), no gene assigned. KEGG R03222.
- H(+) + NADPH + monovinyl protochlorophyllide a ⇌ NADP(+) + chlorophyllide a in the intracellular. Chlorophyllide-a:NADP+ 7,8-oxidoreductase (EC 1.3.1.33), no gene assigned. KEGG R03845.
- reduced ferredoxin + 2 ATP + chlorophyllide a ⇌ oxidized ferredoxin + 2 ADP + 2 phosphate + monovinyl protochlorophyllide a in the intracellular. ATP-dependent ferredoxin:protochlorophyllide-a 7,8-oxidoreductase (EC 1.3.7.7), no gene assigned. KEGG R06282.
- H(+) + NADPH + divinyl protochlorophyllide a ⇌ NADP(+) + monovinyl protochlorophyllide a in the intracellular. chlorophyllide-a:NADP+ oxidoreductase (EC 1.3.1.33, 1.3.1.75), no gene assigned. KEGG R06896.
- ATP + L-glutamate + tRNA(Glu) ⇌ diphosphate(3-) + AMP + L-glutamyl-tRNA(Glu) in the intracellular. L-glutamate:tRNA(Glu) ligase (AMP-forming) (EC 6.1.1.17, 6.1.1.24), encoded by BamMC406_1958 or MetaCyc_GH38_2014_MONOMER or MetaCyc_GH38_2300_MONOMER. KEGG R05578.
- H2O + heme b + Farnesyl diphosphate ⇌ diphosphate(3-) + ferroheme o in the intracellular. protoheme IX farnesyltransferase (EC 2.5.1.-), encoded by BamMC406_2754 or MetaCyc_GH38_2826_MONOMER. KEGG R07411.
- ferroheme o ⇌ heme a in the intracellular. R07412, encoded by BamMC406_2755. KEGG R07412.
- H(+) + GTP + adenosylcobinamide phosphate(1-) ⇌ diphosphate(3-) + adenosylcobinamide-GDP in the intracellular. R05222 (EC 2.7.7.62), encoded by BamMC406_2363 or MetaCyc_GH38_2431_MONOMER. KEGG R05222.
- H(+) + GMP(3-) + adenosylcobalamin ⇌ adenosylcobinamide-GDP + alpha-ribazole in the intracellular. R05223 (EC 2.7.8.26), encoded by BamMC406_2368 or MetaCyc_GH38_2436_MONOMER. KEGG R05223.
- alpha-ribazole + phosphate ⇌ alpha-ribazole 5'-phosphate(2-) + H2O in the intracellular. R04594 (EC 3.1.3.73), encoded by BamMC406_2367 or MetaCyc_GH38_2435_MONOMER. KEGG R04594.
- H(+) + alpha-ribazole 5'-phosphate(2-) + nicotinate ⇌ 5,6-dimethylbenzimidazole + nicotinate beta-D-ribonucleotide in the intracellular. Nicotinate-nucleotide:dimethylbenzimidazole phospho-D-ribosyltransferase (EC 2.4.2.21), encoded by BamMC406_2369 or MetaCyc_GH38_2437_MONOMER. KEGG R04148.
- H(+) + cobalt-sirohydrochlorin ⇌ Co(2+) + sirohydrochlorin in the intracellular. sirohydrochlorin cobalt-lyase (EC 4.99.1.3), encoded by BamMC406_2386. KEGG R05807.
- H2O + ATP + Co(2+) + hydrogenobyrinate a,c-diamide ⇌ 3 H(+) + ADP + phosphate + cob(II)yrinic acid a,c diamide(4-) in the intracellular. hydrogenobyrinic-acid-a,c-diamide:cobalt cobalt-ligase (ADP-forming) (EC 6.6.1.2), encoded by BamMC406_1576 or MetaCyc_GH38_1621_MONOMER. KEGG R05227.
- 2 H(+) + 2 ADP + 2 L-glutamate + 2 phosphate + cob(II)yrinic acid a,c diamide(4-) ⇌ cob(II)yrinate(6-) + 2 H2O + 2 ATP + 2 L-glutamine zwitterion in the intracellular. cobyrinate:L-glutamine amido-ligase (ADP-forming) (EC 6.3.5.11), encoded by BamMC406_1570. KEGG R05815.
- cob(II)yrinate(6-) ⇌ cobalt-precorrin-8X in the intracellular. R05814 (EC 5.4.1.2), encoded by BamMC406_1591. KEGG R05814.
- 2 H2O + 2 ATP + 2 L-glutamine zwitterion + hydrogenobyrinate ⇌ 2 H(+) + 2 ADP + 2 L-glutamate + 2 phosphate + hydrogenobyrinate a,c-diamide in the intracellular. R05224 (EC 6.3.5.9), encoded by BamMC406_1570 or MetaCyc_GH38_6662_MONOMER or MetaCyc_GH38_5846_MONOMER or MetaCyc_GH38_3180_MONOMER or MetaCyc_GH38_100_MONOMER or MetaCyc_GH38_1615_MONOMER or MetaCyc_GH38_2416_MONOMER or MetaCyc_GH38_2427_MONOMER or MetaCyc_GH38_2764_MONOMER. KEGG R05224.
- 4 H(+) + 4 ADP + adenosylcobyrate + 4 L-glutamate + 4 phosphate ⇌ adenosylcob(III)yrinate a,c-diamide + 4 H2O + 4 ATP + 4 L-glutamine zwitterion in the intracellular. R05225 (EC 6.3.5.10), encoded by BamMC406_2362 or MetaCyc_GH38_2430_MONOMER. KEGG R05225.
- H(+) + ATP + Cob(I)yrinate a,c diamide ⇌ adenosylcob(III)yrinate a,c-diamide + triphosphate(4-) in the intracellular. ATP:cob(I)yrinic acid-a,c-diamide Cobeta-adenosyltransferase (EC 2.5.1.17), encoded by BamMC406_0652 or BamMC406_1571. KEGG R05220.
- H(+) + cob(I)inamide + ATP ⇌ triphosphate(4-) + adenosylcobinamide in the intracellular. ATP:cobinamide Cobeta-adenosyltransferase (EC 2.5.1.17), encoded by BamMC406_0652 or BamMC406_1571 or MetaCyc_GH38_674_MONOMER or MetaCyc_GH38_1616_MONOMER. KEGG R07268.
- H(+) + ADP + adenosylcobinamide phosphate(1-) ⇌ ATP + adenosylcobinamide in the intracellular. R05221 (EC 2.7.1.156), encoded by BamMC406_2363. KEGG R05221.
- H(+) + GTP + adenosylcobinamide ⇌ H(+) + GDP(2-) + adenosylcobinamide phosphate(1-) in the intracellular. R06558 (EC 2.7.1.156), encoded by BamMC406_2363. KEGG R06558.
- H(+) + ADP + adenosylcobinamide phosphate(1-) + phosphate ⇌ (R)-1-ammoniopropan-2-yl phosphate(1-) + ATP + adenosylcobyrate in the intracellular. adenosylcobyric acid:(R)-1-aminopropan-2-yl phosphate ligase (EC 6.3.1.10), encoded by BamMC406_0954 or BamMC406_2364 or BamMC406_2365 or MetaCyc_GH38_2432_MONOMER. KEGG R06529.
- H(+) + adenosylcobinamide + ADP + phosphate ⇌ (2R)-2-hydroxypropylammonium + ATP + adenosylcobyrate in the intracellular. adenosylcobyric acid:(R)-1-aminopropan-2-ol ligase (ADP-forming) (EC 6.3.1.10), encoded by BamMC406_0954 or BamMC406_2364 or BamMC406_2365. KEGG R07302.
- H2O + adenosylcobinamide ⇌ (2R)-2-hydroxypropylammonium + adenosylcobyrate in the intracellular. adenosylcobinamide amidohydrolase (EC 3.5.1.90), encoded by BamMC406_0954 or BamMC406_2364 or BamMC406_2365. KEGG R05226.
- H(+) + O-phosphonato-L-threonine(2-) ⇌ CO(2) + (R)-1-ammoniopropan-2-yl phosphate(1-) in the intracellular. L-threonine-O-3-phosphate carboxy-lyase (EC 4.1.1.81), encoded by MetaCyc_GH38_985_MONOMER or MetaCyc_GH38_2433_MONOMER. KEGG R06530.
- 4 H(+) + uroporphyrinogen III(8-) ⇌ 4 CO(2) + coproporphyrinogen III(4-) in the intracellular. Uroporphyrinogen-III carboxy-lyase (EC 4.1.1.37), encoded by BamMC406_0110 or MetaCyc_GH38_114_MONOMER. KEGG R03197.
- 4 H(+) + uroporphyrinogen I ⇌ 4 CO(2) + coproporphyrinogen I in the intracellular. Uroporphyrinogen I carboxy-lyase (EC 4.1.1.37), encoded by BamMC406_0110 or MetaCyc_GH38_114_MONOMER. KEGG R04972.
- H(+) + ATP + cob(I)alamin ⇌ triphosphate(4-) + adenosylcobalamin in the intracellular. ATP:cob(I)alamin Co-beta-adenosyltransferase (EC 2.5.1.17), encoded by MetaCyc_GH38_674_MONOMER or MetaCyc_GH38_1616_MONOMER. KEGG R01492.
- H2O + uroporphyrinogen III(8-) ⇌ preuroporphyrinogen(8-) in the intracellular. Hydroxymethylbilane hydro-lyase(cyclizing) (EC 4.2.1.75), encoded by BamMC406_2333. KEGG R03165.
- H2O + 4 porphobilinogen(1-) ⇌ 4 NH4(+) + preuroporphyrinogen(8-) in the intracellular. porphobilinogen:(4-[2-carboxyethyl]-3-[carboxymethyl]pyrrol-2-yl)methyltransferase (hydrolysing) (EC 2.5.1.61, 4.2.1.24, 4.3.1.8), encoded by BamMC406_2334. KEGG R00084.
- 2 H(+) + heme b ⇌ Fe(2+) + Protoporphyrin in the intracellular. protoheme ferro-lyase (protoporphyrin-forming) (EC 4.99.1.1), encoded by BamMC406_0664 or MetaCyc_GH38_686_MONOMER. KEGG R00310.
- H(+) + 2 H2O + porphobilinogen(1-) ⇌ 2 5-aminolevulinate in the intracellular. 5-aminolevulinate hydro-lyase (adding 5-aminolevulinate and cyclizing; porphobilinogen-forming) (EC 4.2.1.24), encoded by BamMC406_0306 or MetaCyc_GH38_321_MONOMER. KEGG R00036.
- H(+) + precorrin-8X(7-) ⇌ hydrogenobyrinate in the intracellular. Precorrin 8X 11,12-methylmutase (EC 5.4.1.2), encoded by BamMC406_1591 or MetaCyc_GH38_1636_MONOMER. KEGG R05177.

Genes: BamMC406_0802, BamMC406_0867, BamMC406_2213, MetaCyc_GH38_825_MONOMER, MetaCyc_GH38_893_MONOMER, MetaCyc_GH38_2279_MONOMER, BamMC406_2440, BamMC406_2754, MetaCyc_GH38_2826_MONOMER, BamMC406_0664, MetaCyc_GH38_686_MONOMER, BamMC406_1577, MetaCyc_GH38_2857_MONOMER, MetaCyc_GH38_1622_MONOMER, BamMC406_0110, MetaCyc_GH38_114_MONOMER, BamMC406_2333, BamMC406_1573, BamMC406_2387, BamMC406_4402, BamMC406_2334, BamMC406_0306, MetaCyc_GH38_321_MONOMER, BamMC406_0831, BamMC406_5454, MetaCyc_GH38_855_MONOMER, BamMC406_0441, MetaCyc_GH38_456_MONOMER, BamMC406_1958, MetaCyc_GH38_2014_MONOMER, MetaCyc_GH38_2300_MONOMER, BamMC406_2386, BamMC406_1590, BamMC406_1589, BamMC406_1596, BamMC406_1595, BamMC406_1592, MetaCyc_GH38_1641_MONOMER, BamMC406_1591, MetaCyc_GH38_1636_MONOMER, BamMC406_1570, MetaCyc_GH38_6662_MONOMER, MetaCyc_GH38_5846_MONOMER, MetaCyc_GH38_3180_MONOMER, MetaCyc_GH38_100_MONOMER, MetaCyc_GH38_1615_MONOMER, MetaCyc_GH38_2416_MONOMER, MetaCyc_GH38_2427_MONOMER, MetaCyc_GH38_2764_MONOMER, BamMC406_1576, MetaCyc_GH38_1621_MONOMER, BamMC406_0652, BamMC406_1571, BamMC406_2362, MetaCyc_GH38_2430_MONOMER, MetaCyc_GH38_674_MONOMER, MetaCyc_GH38_1616_MONOMER, BamMC406_2363, MetaCyc_GH38_2431_MONOMER, BamMC406_2368, MetaCyc_GH38_2436_MONOMER, BamMC406_2367, MetaCyc_GH38_2435_MONOMER, BamMC406_2369, MetaCyc_GH38_2437_MONOMER, BamMC406_2755, BamMC406_0954, BamMC406_2364, BamMC406_2365, MetaCyc_GH38_2432_MONOMER, BamMC406_1593, MetaCyc_GH38_1638_MONOMER, BamMC406_1572, BamMC406_1594, MetaCyc_GH38_985_MONOMER, MetaCyc_GH38_2433_MONOMER